Organism: Achromobacter pulmonis. Proteins placed by automatic annotation (unreviewed entries).

Sub-pathway: acetoacetate from (S)-3-hydroxy-3-methylglutaryl-CoA
Step 1 of 1: hydroxymethylglutaryl-CoA lyase (EC 4.1.3.4). Genes: C1I89_25940 (A0A2N8KCV4)
  (3S)-3-hydroxy-3-methylglutaryl-CoA = acetoacetate + acetyl-CoA [RHEA:24404]

Pathway: (S)-3-hydroxy-3-methylglutaryl-CoA degradation (metabolic intermediate metabolism) in Achromobacter pulmonis.
